Pathway: AGE-RAGE signaling pathway in diabetic complications - Saimiri boliviensis boliviensis (Bolivian squirrel monkey)
KEGG pathway sbq04933
Organism: Saimiri boliviensis boliviensis (Bolivian squirrel monkey) (Eukaryotes > Animals > Mammals > Primates)
Projected from a reference pathway through KEGG orthologs, so not all of it need apply to this organism.
Class: Human Diseases > Endocrine and metabolic disease

Advanced glycation end products (AGEs) are a complex group of compounds produced through the non-enzymatic glycation and oxidation of proteins, lipids and nucleic acids, primarily due to aging and under certain pathologic condition such as huperglycemia. Some of the best chemically characterized AGEs include N-epsilon-carboxy-methyl-lysine (CML), N-epsilon-carboxy-ethyl-lysine (CEL), and Imidazolone. The major receptor for AGEs, known as receptor for advanced glycation end products (RAGE or AGER), belongs to the immunoglobulin superfamily and has been described as a pattern recognition receptor. AGE/RAGE signaling elicits activation of multiple intracellular signal pathways involving NADPH oxidase, protein kinase C, and MAPKs, then resulting in NF-kappaB activity. NF-kappa B promotes the expression of pro-inflammatory cytokines such as IL-1, IL-6 and TNF-alpha and a variety of atherosclerosis-related genes, including VCAM-1, tissue factor, VEGF, and RAGE. In addition, JAK-STAT-mediated and PI3K-Akt-dependent pathways are induced via RAGE, which in turn participate in cell proliferation and apoptosis respectively. Hypoxia-mediated induction of Egr-1 was also shown to require the AGE-RAGE interaction. The results of these signal transductions have been reported to be the possible mechanism that initates diabetic complications.

Interactions and regulation (reference wiring, genes placed by orthology)
* Key: -> activation, -| inhibition, => induced expression, =| repressed expression, --- binding, -+- dissociation, ..> indirect effect, -/- lost interaction, ... state change.
* AGT -> AGTR1
* AGTR1 -> TGFB2/TGFB3; TGFB1 (indirect effect)
* TGFB1 -> TGFBR2
* TGFB2/TGFB3 -> TGFBR2
* TGFBR1 phosphorylates SMAD2/SMAD3
* SMAD2/SMAD3 -> SMAD4
* Calcium cation -> PRKCA group (PRKCA, PRKCB, PRKCD, PRKCE, PRKCZ)
* PRKCA group -> MAPK3/MAPK1; MAPK14 group (MAPK14, MAPK12, MAPK13, MAPK11); MAPK9/MAPK8/MAPK10 (phosphorylation, indirect effect)
* PRKCA group -> NOX1/NOX4/101052306 [CYBB] (indirect effect)
* MAPK14 group -> JUN; RELA/NFKB1 (indirect effect)
* MAPK14 group -> SMAD2/SMAD3 (phosphorylation, indirect effect)
* JUN => TGFB1; AGER; VEGFA group (VEGFA, VEGFB, FIGF, VEGFC); CCL2; SERPINE1; SELE; VCAM1; ICAM1; MMP2; IL1A/IL1B; IL6; CXCL8; TNF; F3; EDN1; THBD
* RELA/NFKB1 => AGER; VEGFA group; CCL2; SERPINE1; SELE; VCAM1; ICAM1; MMP2; IL1A/IL1B; IL6; CXCL8; TNF; F3; EDN1; THBD
* MAPK3/MAPK1 -> JUN; RELA/NFKB1 (indirect effect)
* MAPK3/MAPK1 -> SMAD2/SMAD3 (phosphorylation, indirect effect)
* MAPK9/MAPK8/MAPK10 -> JUN; RELA/NFKB1 (indirect effect)
* [Protein]-N(epsilon)-(carboxymethyl)lysine/[Protein]-N(epsilon)-(carboxyethyl)lysine/[Protein]-pyrraline -> AGER
* AGER -> NOX1/NOX4/101052306 [CYBB]; DIAPH1
* AGER -> PLCD4 group (PLCD4, PLCD3, PLCD1, PLCB3, PLCB4, PLCB1, PLCB2, PLCG1, PLCG2, PLCE1); PIK3CB group (PIK3CB, PIK3CA, PIK3CD, PIK3R1, PIK3R2, PIK3R3) (indirect effect)
* PLCD4 group -> Diacylglycerol; D-myo-Inositol 1,4,5-trisphosphate
* Diacylglycerol -> PRKCA group
* DIAPH1 -> RAC1/CDC42 (indirect effect)
* RAC1/CDC42 -> MAPK9/MAPK8/MAPK10; MAPK14 group (indirect effect)
* PIK3CB group -> AKT1/AKT2/AKT3; CASP3 (indirect effect)
* AKT1/AKT2/AKT3 -> RELA/NFKB1 (indirect effect)
* HRAS/KRAS/NRAS -> MAPK3/MAPK1; MAPK14 group (indirect effect)
* N-Acylsphingosine -> MAPK9/MAPK8/MAPK10; MAPK14 group (indirect effect)
* MAPK14 group -> FOXO1; BAX (indirect effect)
* MAPK14 group -| BCL2 (indirect effect)
* BAX -> CASP3 (indirect effect)
* BCL2 -> CASP3 (indirect effect)
* MAPK9/MAPK8/MAPK10 -> FOXO1; BAX (indirect effect)
* MAPK9/MAPK8/MAPK10 -| BCL2 (indirect effect)
* NOS3 -> MAPK14 group; MAPK9/MAPK8/MAPK10 (indirect effect)
* STAT3 => PIM1
* STAT1/STAT3 => COL1A2/COL1A1
* STAT5B/101049987 [STAT5A] => CCND1
* AGER -> PRKCB (indirect effect)
* PRKCB -> MAPK9/MAPK8/MAPK10 (indirect effect)
* MAPK9/MAPK8/MAPK10 -> EGR1 (indirect effect)

Genes
* PIK3CB (101027982): phosphatidylinositol 4,5-bisphosphate 3-kinase catalytic subunit beta isoform isoform X1 [K00922; EC 2.7.1.153]
* PIK3CA (101029768): phosphatidylinositol 4,5-bisphosphate 3-kinase catalytic subunit alpha isoform [K00922; EC 2.7.1.153]
* PIK3CD (101052779): phosphatidylinositol 4,5-bisphosphate 3-kinase catalytic subunit delta isoform isoform X1 [K00922; EC 2.7.1.153]
* PLCG1 (101046976): LOW QUALITY PROTEIN: 1-phosphatidylinositol 4,5-bisphosphate phosphodiesterase gamma-1 [K01116; EC 3.1.4.11]
* MMP2 (101042210): 72 kDa type IV collagenase [K01398; EC 3.4.24.24]
* CDK4 (101040767): cyclin-dependent kinase 4 [K02089; EC 2.7.11.22]
* BAX (101050177): apoptosis regulator BAX [K02159]
* BCL2 (101051366): apoptosis regulator Bcl-2 [K02161]
* CASP3 (101029697): caspase-3 isoform X1 [K02187; EC 3.4.22.56]
* NFKB1 (101035787): nuclear factor NF-kappa-B p105 subunit isoform X1 [K02580]
* PIK3R1 (101032496): phosphatidylinositol 3-kinase regulatory subunit alpha isoform X1 [K02649]
* PIK3R2 (101033359): phosphatidylinositol 3-kinase regulatory subunit beta [K02649]
* PIK3R3 (101050592): phosphatidylinositol 3-kinase regulatory subunit gamma isoform X1 [K02649]
* PRKCA (101046010): protein kinase C alpha type isoform X1 [K02677; EC 2.7.11.13]
* HRAS (101047663): GTPase HRas isoform X2 [K02833]
* TNF (101031357): tumor necrosis factor isoform X2 [K03156]
* F3 (101030131): tissue factor [K03901]
* THBD (101028591): thrombomodulin [K03907]
* SERPINE1 (101045388): plasminogen activator inhibitor 1 [K03982]
* AGTR1 (101037991): type-1 angiotensin II receptor [K04166]
* MAPK3 (101038546): mitogen-activated protein kinase 3 [K04371; EC 2.7.11.24]
* MAPK1 (101043202): mitogen-activated protein kinase 1 [K04371; EC 2.7.11.24]
* IL1A (101033360): interleukin-1 alpha [K04383]
* TGFBR2 (101034142): TGF-beta receptor type-2 isoform X2 [K04388; EC 2.7.11.30]
* RAC1 (101042808): ras-related C3 botulinum toxin substrate 1 [K04392]
* CDC42 (101050895): cell division control protein 42 homolog isoform X1 [K04393]
* MAPK9 (101027742): mitogen-activated protein kinase 9 isoform X4 [K04440; EC 2.7.11.24]
* MAPK8 (101039160): mitogen-activated protein kinase 8 isoform X1 [K04440; EC 2.7.11.24]
* MAPK10 (101048066): mitogen-activated protein kinase 10 isoform X1 [K04440; EC 2.7.11.24]
* MAPK14 (101037444): mitogen-activated protein kinase 14 isoform X1 [K04441; EC 2.7.11.24]
* MAPK12 (101040899): mitogen-activated protein kinase 12 isoform X1 [K04441; EC 2.7.11.24]
* MAPK13 (101044137): mitogen-activated protein kinase 13 [K04441; EC 2.7.11.24]
* MAPK11 (101052690): mitogen-activated protein kinase 11 [K04441; EC 2.7.11.24]
* JUN (101043809): transcription factor AP-1 [K04448]
* AKT1 (101034861): RAC-alpha serine/threonine-protein kinase [K04456; EC 2.7.11.1]
* AKT2 (101040766): RAC-beta serine/threonine-protein kinase isoform X1 [K04456; EC 2.7.11.1]
* AKT3 (101045714): RAC-gamma serine/threonine-protein kinase isoform X1 [K04456; EC 2.7.11.1]
* SMAD2 (101040653): mothers against decapentaplegic homolog 2 [K04500]
* SMAD4 (101032066): mothers against decapentaplegic homolog 4 [K04501]
* CCND1 (101047858): G1/S-specific cyclin-D1 isoform X1 [K04503]
* IL1B (101033664): interleukin-1 beta [K04519]
* TGFBR1 (101030583): TGF-beta receptor type-1 [K04674; EC 2.7.11.30]
* STAT3 (101049662): signal transducer and activator of transcription 3 [K04692]
* PIM1 (101047113): serine/threonine-protein kinase pim-1 [K04702; EC 2.7.11.1]
* RELA (101035406): transcription factor p65 [K04735]
* IL6 (101034757): interleukin-6 [K05405]
* VEGFA (101032691): vascular endothelial growth factor A isoform X1 [K05448]
* FIGF (101044650): vascular endothelial growth factor D isoform X1 [K05449]
* VEGFC (101048128): vascular endothelial growth factor C [K05449]
* FN1 (101045340): fibronectin isoform X10 [K05717]
* DIAPH1 (101029075): protein diaphanous homolog 1 isoform X1 [K05740]
* PLCD4 (101030401): 1-phosphatidylinositol 4,5-bisphosphate phosphodiesterase delta-4 [K05857; EC 3.1.4.11]
* PLCD3 (101045153): 1-phosphatidylinositol 4,5-bisphosphate phosphodiesterase delta-3 isoform X1 [K05857; EC 3.1.4.11]
* PLCD1 (101053112): 1-phosphatidylinositol 4,5-bisphosphate phosphodiesterase delta-1 isoform X2 [K05857; EC 3.1.4.11]
* PLCB3 (101029401): 1-phosphatidylinositol 4,5-bisphosphate phosphodiesterase beta-3 [K05858; EC 3.1.4.11]
* PLCB4 (101046851): 1-phosphatidylinositol 4,5-bisphosphate phosphodiesterase beta-4 isoform X3 [K05858; EC 3.1.4.11]
* PLCB1 (101047168): 1-phosphatidylinositol 4,5-bisphosphate phosphodiesterase beta-1 isoform X2 [K05858; EC 3.1.4.11]
* PLCB2 (101052271): 1-phosphatidylinositol 4,5-bisphosphate phosphodiesterase beta-2 isoform X1 [K05858; EC 3.1.4.11]
* PLCG2 (101030999): 1-phosphatidylinositol 4,5-bisphosphate phosphodiesterase gamma-2 [K05859; EC 3.1.4.11]
* PLCE1 (101043700): 1-phosphatidylinositol 4,5-bisphosphate phosphodiesterase epsilon-1 [K05860; EC 3.1.4.11]
* PRKCD (101044546): protein kinase C delta type [K06068; EC 2.7.11.13]
* COL1A2 (101045518): collagen alpha-2(I) chain [K06236]
* COL1A1 (101051510): collagen alpha-1(I) chain isoform X1 [K06236]
* COL4A3 (101034927): collagen alpha-3(IV) chain isoform X1 [K06237]
* COL4A4 (101035241): collagen alpha-4(IV) chain [K06237]
* COL4A5 (101035708): collagen alpha-5(IV) chain isoform X3 [K06237]
* COL4A1 (101038957): collagen alpha-1(IV) chain [K06237]
* COL4A2 (101044518): collagen alpha-2(IV) chain [K06237]
* COL4A6 (101051846): collagen alpha-6(IV) chain [K06237]
* ICAM1 (101054438): intercellular adhesion molecule 1 [K06490]
* SELE (101048402): E-selectin [K06494]
* VCAM1 (101043977): vascular cell adhesion protein 1 [K06527]
* CDKN1B (101030975): cyclin-dependent kinase inhibitor 1B [K06624]
* FOXO1 (101053657): forkhead box protein O1 [K07201]
* KRAS (101047035): GTPase KRas isoform X1 [K07827]
* NRAS (101036877): GTPase NRas [K07828]
* NOX1 (101037120): NADPH oxidase 1 [K08008]
* EGR1 (101040906): early growth response protein 1 [K09203]
* AGT (101040311): angiotensinogen [K09821]
* CXCL8 (101049298): interleukin-8 [K10030]
* STAT1 (101030811): signal transducer and activator of transcription 1-alpha/beta [K11220]
* 101049987: signal transducer and activator of transcription 5A [K11223]
* STAT5B (101043203): signal transducer and activator of transcription 5B isoform X1 [K11224]
* NOS3 (101034220): nitric oxide synthase, endothelial isoform X1 [K13242; EC 1.14.13.39]
* TGFB1 (101047980): transforming growth factor beta-1 isoform X2 [K13375]
* TGFB2 (101044624): transforming growth factor beta-2 isoform X2 [K13376]
* TGFB3 (101048819): transforming growth factor beta-3 isoform X1 [K13377]
* CCL2 (101052050): C-C motif chemokine 2 [K14624]
* EDN1 (101052988): endothelin-1 isoform X2 [K16366]
* VEGFB (101028762): vascular endothelial growth factor B [K16858]
* PRKCE (101053832): protein kinase C epsilon type isoform X1 [K18050; EC 2.7.11.13]
* PRKCZ (101039978): protein kinase C zeta type isoform X4 [K18952; EC 2.7.11.13]
* PRKCB (101039384): protein kinase C beta type isoform X1 [K19662; EC 2.7.11.13]
* COL3A1 (101039232): collagen alpha-1(III) chain [K19720]
* AGER (101043104): advanced glycosylation end product-specific receptor isoform X1 [K19722]
* 101052306: cytochrome b-245 heavy chain [K21421; EC 1.-.-.-]
* NOX4 (101043985): NADPH oxidase 4 isoform X1 [K21423; EC 1.6.3.-]
* SMAD3 (101039593): mothers against decapentaplegic homolog 3 isoform X1 [K23605]
